One subsystem of EMBL GEMs Oceanicola litoreus DSM 29440, a genome-scale metabolic model of Oceanicola litoreus DSM 29440: 16 reactions and 8 genes.
The model file names no subsystems; reactions are grouped by the subsystem or pathway that their identifiers have in BiGG, VMH, KEGG or MetaCyc, so a group may be only a fragment of its pathway.

- L-Lysine + O2 => CO2 + H+ + H2O + 5-Aminopentanamide in the cytosol. Lysine oxygenase (EC 1.13.12.2), no gene assigned.
- H2O + 5-Aminopentanamide => 5-Aminopentanoate + Ammonia in the cytosol. APENTAMAH (EC 3.5.1.30), no gene assigned.
- 2-Oxoglutarate + 5-Aminopentanoate <=> L-Glutamate + 5-Oxopentanoate in the cytosol. 5-aminopentanoate:2-oxoglutarate aminotransferase (EC 2.6.1.48), no gene assigned.
- L-Glutamate + 2 Oxoadipate <=> 2-Oxoglutarate + L 2 Aminoadipate in the cytosol. 2 aminoadipate transaminase (EC 2.6.1.39), no gene assigned.
- 2-Oxoglutarate + D-Lysine <=> D-Glutamate + 6-Amino-2-oxohexanoate in the cytosol. D Lysine2 oxoglutarate aminotransferase, no gene assigned.
- 6-Amino-2-oxohexanoate <=> H2O + Delta1-Piperideine-2-carboxylate in the cytosol. PPD2CSPp spontaneous cyclization reaction, no gene assigned.
- H+ + NADPH + Delta1-Piperideine-2-carboxylate => NADP+ + L-Pipecolate in the cytosol. L PipecolateNADP 2 oxidoreductase (EC 1.5.1.21), no gene assigned.
- O2 + L-Pipecolate => H+ + Hydrogen peroxide + 2,3,4,5-Tetrahydropyridine-2-carboxylate in the cytosol. L Pipecolateoxygen 1 6 oxidoreductase (EC 1.5.3.7), encoded by WP_074255242.1.
- H+ + H2O + 2,3,4,5-Tetrahydropyridine-2-carboxylate <=> L 2 Aminoadipate 6 semialdehyde in the cytosol. AAPSAS (EC 1.2.1.31, 1.4.1.18), no gene assigned.
- H2O + NAD+ + L 2 Aminoadipate 6 semialdehyde => 2 H+ + NADH + L 2 Aminoadipate in the cytosol. L-aminoadipate-semialdehyde dehydrogenase (NADH) (EC 1.2.1.31), no gene assigned.
- H2O + NAD+ + 5-Oxopentanoate => 2 H+ + NADH + Glutarate in the cytosol. Glutarate-semialdehyde:NAD+ oxidoreductase (EC 1.2.1.20), encoded by WP_074256225.1 or WP_074256376.1 or WP_074256706.1.
- ATP + CoA + Glutarate => ADP + Phosphate + Glutaryl-CoA in the cytosol. Glutaryl-CoA synthetase (EC 6.2.1.6), encoded by WP_074254576.1.
- FAD + H+ + Glutaryl-CoA => Crotonoyl-CoA + CO2 + FADH2 in the cytosol. Glutaryl-CoA dehydrogenase (citosol) (EC 1.3.99.7), encoded by WP_074255757.1.
- L-Lysine <=> D-Lysine in the cytosol. Lysine racemase (EC 5.1.1.9), no gene assigned.
- H+ + 2 Oxoadipate + Lipoamide => CO2 + S-Glutaryldihydrolipoamide in the cytosol. 2 Oxoadipatelipoamde 2 oxidoreductase decarboxylating and acceptor succinylating (EC 1.2.4.2), encoded by WP_074254574.1.
- CoA + S-Glutaryldihydrolipoamide => Dihydrolipoamide + Glutaryl-CoA in the cytosol. Glutaryl CoAdihydrolipoamide S succinyltransferase (EC 2.3.1.61), encoded by WP_074254575.1.

Genes: WP_074254576.1, WP_074254575.1, WP_074255757.1, WP_074255242.1, WP_074254574.1, WP_074256225.1, WP_074256376.1, WP_074256706.1

Subsystem: Lysine metabolism